Heme biosynthesis in Enterococcus faecalis V583

Genome GCF_000007785.1 (Bacilli); 4 of 14 orthologous groups present.

- GlnS, Glutamyl-tRNA synthetase (COG0008; EC 6.1.1.17): EF_RS00195 (WP_010706819.1, 485 aa)
  tRNA(Glu) + L-glutamate + ATP = L-glutamyl-tRNA(Glu) + AMP + diphosphate
- HemN, Coproporphyrinogen III oxidase, SAM-dependent (COG0635; EC 1.3.98.3): EF_RS06290 (WP_002360468.1, 382 aa)
  coproporphyrinogen III + 2 S-adenosyl-L-methionine = protoporphyrinogen IX + 2 5'-deoxyadenosine + 2 L-methionine + 2 CO2
- FldA, Protoporphyrinogen IX dehydrogenase (menaquionone) (COG0716; EC 1.3.5.3): EF_RS10520 (WP_002356885.1, 147 aa), EF_RS12170 (WP_002382673.1, 154 aa)
  protoporphyrinogen IX + 3 a quinone = protoporphyrin IX + 3 a quinol
- HemH, Protoheme ferro-lyase (ferrochelatase) (COG0276; EC 4.99.1.1): EF_RS09495 (WP_002364185.1, 313 aa)
Not found in this genome: HemA (COG0373), HemL (COG0001), HemB (COG0113), HemC (COG0181), HemD (COG1587), HemE (COG0407), HemF (COG0408), HemY (COG1232), HemJ (COG1981), CysG2 (COG1648)
